# Monobactam biosynthesis - Bartonella apihabitans
KEGG pathway bapa00261
Organism: Bartonella apihabitans (Prokaryotes > Bacteria > Alphaproteobacteria > Bartonella)
The steps and any description are KEGG's general ones. This genome's genes are matched to them by orthology.
Class: Metabolism > Biosynthesis of other secondary metabolites

## Reactions
  L-Aspartate => 4-Phospho-L-aspartate. ATP + L-Aspartate <=> ADP + 4-Phospho-L-aspartate (R00480, EC 2.7.2.4). Catalysed by aspartate kinase: BBC0178_006320.
  Pyruvate + L-Aspartate 4-semialdehyde => (2S,4S)-4-Hydroxy-2,3,4,5-tetrahydrodipicolinate. L-Aspartate 4-semialdehyde + Pyruvate <=> (2S,4S)-4-Hydroxy-2,3,4,5-tetrahydrodipicolinate + H2O (R10147, EC 4.3.3.7). Catalysed by 4-hydroxy-tetrahydrodipicolinate synthase: BBC0178_004340, BBC0178_008070.
  (2S,4S)-4-Hydroxy-2,3,4,5-tetrahydrodipicolinate => 2,3,4,5-Tetrahydrodipicolinate. 2,3,4,5-Tetrahydrodipicolinate + NAD+ + H2O <=> (2S,4S)-4-Hydroxy-2,3,4,5-tetrahydrodipicolinate + NADH + H+ (R04198, EC 1.17.1.8). Catalysed by 4-hydroxy-tetrahydrodipicolinate reductase: BBC0178_018170.
  (2S,4S)-4-Hydroxy-2,3,4,5-tetrahydrodipicolinate => 2,3,4,5-Tetrahydrodipicolinate. 2,3,4,5-Tetrahydrodipicolinate + NADP+ + H2O <=> (2S,4S)-4-Hydroxy-2,3,4,5-tetrahydrodipicolinate + NADPH + H+ (R04199, EC 1.17.1.8). Catalysed by 4-hydroxy-tetrahydrodipicolinate reductase: BBC0178_018170.

## Other genes on the map
  BBC0178_019340: aspartate semialdehyde dehydrogenase [K00133; EC 1.2.1.11]
